# Biotin metabolism - Caulifigura coniformis
KEGG pathway ccos00780
Organism: Caulifigura coniformis (Prokaryotes > Bacteria > Planctomycetota > Caulifigura)
Genes are placed on KEGG's reference pathway by orthology. The organism may not use every step.
Only part of this genome's gene assignments is listed here.
Class: Metabolism > Metabolism of cofactors and vitamins

[Biotin biosynthesis, pimeloyl-ACP/CoA => biotin (module M00123, complete in this genome)]
(1) Pimeloyl-[acyl-carrier protein] => 8-Amino-7-oxononanoate. Pimeloyl-[acyl-carrier protein] + L-Alanine <=> 8-Amino-7-oxononanoate + Acyl-carrier protein + CO2 (R10124, EC 2.3.1.47). Catalysed by 8-amino-7-oxononanoate synthase: bioF (Pan44_04780).
(2) New starting compound: Pimeloyl-CoA => 8-Amino-7-oxononanoate. Pimeloyl-CoA + L-Alanine <=> 8-Amino-7-oxononanoate + CoA + CO2 (R03210, EC 2.3.1.47). Catalysed by 8-amino-7-oxononanoate synthase: bioF.
(3) 8-Amino-7-oxononanoate => 7,8-Diaminononanoate. S-Adenosyl-L-methionine + 8-Amino-7-oxononanoate <=> S-Adenosyl-4-methylthio-2-oxobutanoate + 7,8-Diaminononanoate (R03231, EC 2.6.1.62). Catalysed by adenosylmethionine---8-amino-7-oxononanoate aminotransferase: bioK (Pan44_18540).
(4) 7,8-Diaminononanoate => Dethiobiotin. ATP + 7,8-Diaminononanoate + CO2 <=> ADP + Orthophosphate + Dethiobiotin (R03182, EC 6.3.3.3). Catalysed by dethiobiotin synthetase: bioD1 (Pan44_49480).
(5) Dethiobiotin => Biotin. Dethiobiotin + Sulfur donor + 2 S-Adenosyl-L-methionine + 2 e- + 2 H+ <=> Biotin + 2 L-Methionine + 2 5'-Deoxyadenosine (R01078, EC 2.8.1.6). Catalysed by biotin synthase: bioB (Pan44_20180).

[Pimeloyl-ACP biosynthesis, BioC-BioH pathway, malonyl-ACP => pimeloyl-ACP (module M00572, partly present)]
(1) Malonyl-[acyl-carrier protein] => Malonyl-[acp] methyl ester. Reaction R09543.
(2) Malonyl-[acp] methyl ester => 3-Ketoglutaryl-[acp] methyl ester. Malonyl-[acp] methyl ester + Malonyl-[acyl-carrier protein] <=> 3-Ketoglutaryl-[acp] methyl ester + CO2 + Acyl-carrier protein (R10115, EC 2.3.1.179). Catalysed by 3-oxoacyl-[acyl-carrier-protein] synthase II: fabF_1 (Pan44_01310), fabF_2 (Pan44_07130), fabF_3 (Pan44_12750), fabF_4 (Pan44_19620), fabF_5 (Pan44_37910), fabF_7 (Pan44_50690).
(3) 3-Ketoglutaryl-[acp] methyl ester => 3-Hydroxyglutaryl-[acp] methyl ester. 3-Ketoglutaryl-[acp] methyl ester + NADPH + H+ <=> 3-Hydroxyglutaryl-[acp] methyl ester + NADP+ (R10116, EC 1.1.1.100). Catalysed by 3-oxoacyl-[acyl-carrier protein] reductase: fabG_1 (Pan44_04740), fabG_3 (Pan44_09010), fabG_9 (Pan44_49880).
(4) 3-Hydroxyglutaryl-[acp] methyl ester => Enoylglutaryl-[acp] methyl ester. 3-Hydroxyglutaryl-[acp] methyl ester <=> Enoylglutaryl-[acp] methyl ester + H2O (R10117, EC 4.2.1.59). Catalysed by 3-hydroxyacyl-[acyl-carrier-protein] dehydratase: fabZ_1 (Pan44_46920), fabZ_2 (Pan44_48790), fabZ_3 (Pan44_49860), fabZ_4 (Pan44_49890).
(5) Enoylglutaryl-[acp] methyl ester => Glutaryl-[acp] methyl ester. Enoylglutaryl-[acp] methyl ester + NADPH + H+ <=> Glutaryl-[acp] methyl ester + NADP+ (R10118, EC 1.3.1.10). Catalysed by enoyl-[acyl-carrier protein] reductase I: fabI_1 (Pan44_24340), fabI_2 (Pan44_40230).
(6) Glutaryl-[acp] methyl ester => 3-Ketopimeloyl-[acp] methyl ester. Glutaryl-[acp] methyl ester + Malonyl-[acyl-carrier protein] <=> 3-Ketopimeloyl-[acp] methyl ester + CO2 + Acyl-carrier protein (R10119, EC 2.3.1.179). Catalysed by 3-oxoacyl-[acyl-carrier-protein] synthase II: fabF_1, fabF_2, fabF_3, fabF_4, fabF_5, fabF_7.
(7) 3-Ketopimeloyl-[acp] methyl ester => 3-Hydroxypimeloyl-[acp] methyl ester. 3-Ketopimeloyl-[acp] methyl ester + NADPH + H+ <=> 3-Hydroxypimeloyl-[acp] methyl ester + NADP+ (R10120, EC 1.1.1.100). Catalysed by 3-oxoacyl-[acyl-carrier protein] reductase: fabG_1, fabG_3, fabG_9.
(8) 3-Hydroxypimeloyl-[acp] methyl ester => Enoylpimeloyl-[acp] methyl ester. 3-Hydroxypimeloyl-[acp] methyl ester <=> Enoylpimeloyl-[acp] methyl ester + H2O (R10121, EC 4.2.1.59). Catalysed by 3-hydroxyacyl-[acyl-carrier-protein] dehydratase: fabZ_1, fabZ_2, fabZ_3, fabZ_4.
(9) Enoylpimeloyl-[acp] methyl ester => Pimeloyl-[acyl-carrier protein] methyl ester. Enoylpimeloyl-[acp] methyl ester + NADPH + H+ <=> Pimeloyl-[acyl-carrier protein] methyl ester + NADP+ (R10122, EC 1.3.1.10). Catalysed by enoyl-[acyl-carrier protein] reductase I: fabI_1, fabI_2.
(10) Pimeloyl-[acyl-carrier protein] methyl ester => Pimeloyl-[acyl-carrier protein]. Reaction R09725.

[Further reactions]
- 8-Amino-7-(carboxyamino)nonanoate => Dethiobiotin. 8-Amino-7-(carboxyamino)nonanoate + ATP <=> Dethiobiotin + ADP + Orthophosphate (R12934, EC 6.3.3.3). Catalysed by dethiobiotin synthetase: bioD1.
- Biotin => Biotinyl-5'-AMP. ATP + Biotin <=> Diphosphate + Biotinyl-5'-AMP (R01074, EC 6.3.4.15). Catalysed by BirA family transcriptional regulator, biotin operon repressor / biotin---[acetyl-CoA-carboxylase] ligase: birA (Pan44_38040).
- Biotinyl-5'-AMP => Holo-[carboxylase]. Biotinyl-5'-AMP + Apo-[carboxylase] <=> AMP + Holo-[carboxylase] (R05145, EC 6.3.4.15). Catalysed by BirA family transcriptional regulator, biotin operon repressor / biotin---[acetyl-CoA-carboxylase] ligase: birA.

[Modules complete in this genome]
- Biotin biosynthesis, pimeloyl-ACP/CoA => biotin (M00123)
